One subsystem of EMBL GEMs Luminiphilus syltensis NOR5 1B, a genome-scale metabolic model of Luminiphilus syltensis NOR5 1B: 14 reactions and 13 genes.
The model file names no subsystems; reactions are grouped by the subsystem or pathway that their identifiers have in BiGG, VMH, KEGG or MetaCyc, so a group may be only a fragment of its pathway.

reaction | equation | compartment | EC | gene rule | PMID
Alkaline phosphatase  Dihydroneopterin | 2-Amino-4-hydroxy-6-(erythro-1,2,3-trihydroxypropyl)dihydropteridine triphosphate + 3 H2O -> Dihydroneopterin + 2 H+ + 3 Phosphate | cytosol | 3.1.3.1 | WP_040481452.1 | -
Glycolaldehyde dehydrogenase | Glycolaldehyde + H2O + NAD+ -> Glycolate + 2 H+ + NADH | cytosol | 1.2.1.21 | WP_009021075.1 or WP_040482047.1 | -
2-amino-4-hydroxy-6-hydroxymethyldihydropteridine diphosphokinase | ATP + 2 Amino 4 hydroxy 6 hydroxymethyl 7 8 dihydropteridine -> AMP + H+ + 2 Amino 4 hydroxy 6 hydroxymethyl 7 8 dihydropteridine diphosphate | cytosol | - | - | -
Dihydropteroate synthase | 4-Aminobenzoate + 2 Amino 4 hydroxy 6 hydroxymethyl 7 8 dihydropteridine diphosphate -> Dihydropteroate + Diphosphate | cytosol | 2.5.1.15 | WP_040481609.1 | -
Methylenetetrahydrofolate dehydrogenase (NADP) | 5,10-Methylenetetrahydrofolate + NADP+ <-> 5,10-Methenyltetrahydrofolate + NADPH | cytosol | 1.5.1.5 | WP_009019075.1 or WP_009021716.1 | -
Methenyltetrahydrofolate cyclohydrolase | H2O + 5,10-Methenyltetrahydrofolate <-> 10-Formyltetrahydrofolate + H+ | cytosol | 3.5.4.9 | WP_009019075.1 or WP_009021716.1 | -
Formyltetrahydrofolate deformylase | 10-Formyltetrahydrofolate + H2O -> Formate + H+ + 5,6,7,8-Tetrahydrofolate | cytosol | 3.5.1.10 | WP_009020405.1 or WP_040481438.1 | -
Tetrahydrofolate aminomethyltransferase | H2O + 5,10-Methenyltetrahydrofolate -> 5-Formyltetrahydrofolate + H+ | cytosol | 2.1.2.10 | WP_009021551.1 | -
Aminomethyltransferase | 5-Formyltetrahydrofolate + H+ -> H2O + 5,10-Methenyltetrahydrofolate | cytosol | 2.1.2.10 | WP_009019738.1 | -
5 formethyltetrahydrofolate cyclo ligase | 5-Formyltetrahydrofolate + ATP -> ADP + 5,10-Methenyltetrahydrofolate + Phosphate | cytosol | 6.3.3.2 | WP_009019738.1 | -
Methylenetetrahydrofolate dehydrogenase  NAD | 5,10-Methylenetetrahydrofolate + NAD+ -> 5,10-Methenyltetrahydrofolate + NADH | cytosol | 1.5.1.15 | WP_009021494.1 | -
5 10 methylenetetrahydrofolatereductase  NADPH | 2 H+ + 5,10-Methylenetetrahydrofolate + NADPH -> 5-Methyltetrahydrofolate + NADP+ | cytosol | 1.5.1.20 | WP_040481752.1 | -
Dihydrofolate reductase | 7,8-Dihydrofolate + NADP+ <-> NADPH + Folate | cytosol | - | WP_009019810.1 | -
Folate reductase | NADPH + Folate -> 7,8-Dihydrofolate + NADP+ | cytosol | 1.5.1.3 | WP_009019810.1 | -

Genes: WP_040481452.1, WP_009019810.1, WP_040481609.1, WP_009019738.1, WP_009020405.1, WP_040481438.1, WP_009021075.1, WP_040482047.1, WP_009019075.1, WP_009021716.1, WP_009021494.1, WP_040481752.1, WP_009021551.1

Subsystem: Folate Metabolism